Metabolic network seed_Seed99287_1 of Salmonella typhimurium (strain LT2 / SGSC1412 / ATCC 700720): one group of reactions.

- O-Phospho-4-hydroxy-L-threonine:2-oxoglutarate aminotransferase (rxn03445): 2-oxoglutarate + 4-(phosphooxy)-L-threonine <=> (R)-3-hydroxy-2-oxo-4-phosphooxybutanoate + L-glutamate [cytoplasm]. Genes: peg.942
- putrescine:2-oxoglutarate aminotransferase (rxn00856): putrescine + 2-oxoglutarate <=> 4-aminobutanal + L-glutamate [cytoplasm]. Genes: peg.3108
- N-Succinyl-L-2,6-diaminoheptanedioate:2-oxoglutarate amino-transferase (rxn03087): 2-oxoglutarate + N-succinyl-(2S,6S)-2,6-diaminopimelate <=> (S)-2-succinylamino-6-oxoheptanedioate + L-glutamate [cytoplasm]. Genes: peg.3348
- N2-succinyl-L-ornithine:2-oxoglutarate 5-aminotransferase (rxn02944): N(2)-succinyl-L-ornithine + 2-oxoglutarate <=> N-succinyl-L-glutamate 5-semialdehyde + L-glutamate [cytoplasm]. Genes: peg.1261
- L-Valine:pyruvate aminotransferase (rxn00904): L-alanine + 3-methyl-2-oxobutanoate <=> L-valine + pyruvate [cytoplasm]. Genes: peg.3541
- pyridoxine 5'-phosphate synthase (rxn04070): 3-amino-2-oxopropyl phosphate + 1-deoxy-D-xylulose 5-phosphate => H(+) + pyridoxine 5'-phosphate + phosphate + 2 H2O [cytoplasm]. Genes: peg.2492
- L-Phenylalanine:2-oxoglutarate aminotransferase (rxn00493): 2-oxoglutarate + L-phenylalanine <=> 3-phenylpyruvate + L-glutamate [cytoplasm]. Genes: peg.4086 or peg.1998
- L-tyrosine:2-oxoglutarate aminotransferase (rxn00527): 2-oxoglutarate + L-tyrosine <=> 3-(4-hydroxyphenyl)pyruvate + L-glutamate [cytoplasm]. Genes: peg.4086 or peg.1998
- L-glutamine:D-fructose-6-phosphate isomerase (deaminating) (rxn00555): beta-D-fructose 6-phosphate + L-glutamine <=> alpha-D-glucosamine 6-phosphate + L-glutamate [cytoplasm]. Genes: peg.3734
- dTDP-4-amino-4,6-dideoxy-D-glucose:2-oxoglutarate aminotransferase (rxn01999): dTDP-4-dehydro-6-deoxy-alpha-D-glucose + L-glutamate <=> dTDP-4-amino-4,6-dideoxy-alpha-D-glucose + 2-oxoglutarate [cytoplasm]. Genes: peg.3789
- L-arogenate:2-oxoglutarate aminotransferase (rxn01270): L-aspartate + prephenate <=> oxaloacetate + L-arogenate [cytoplasm]. Genes: peg.4086
- 4-Hydroxy-L-glutamate:2-oxoglutarate aminotransferase (rxn02339): 4-hydroxy-2-oxoglutarate + L-glutamate <=> 2-oxoglutarate + (4S)-4-hydroxy-L-glutamate [cytoplasm]. Genes: peg.1506 or peg.963
- S-Adenosyl-L-methionine:8-amino-7-oxononanoate aminotransferase (rxn02312): (7R,8S)-7,8-diammoniononanoate + S-adenosyl-4-methylsulfanyl-2-oxobutanoate <=> S-adenosyl-L-methionine + (8S)-8-amino-7-oxononanoate [cytoplasm]. Genes: peg.759
- 3-Phosphoserine:2-oxoglutarate aminotransferase (rxn02914): O-phospho-L-serine + 2-oxoglutarate <=> 3-phosphooxypyruvate + L-glutamate [cytoplasm]. Genes: peg.942
- L-Isoleucine:2-oxoglutarate aminotransferase (rxn01575): (S)-3-methyl-2-oxopentanoate + L-glutamate <=> L-isoleucine + 2-oxoglutarate [cytoplasm]. Genes: peg.3768
- L-Aspartate:2-oxoglutarate aminotransferase (rxn00260): L-aspartate + 2-oxoglutarate <=> oxaloacetate + L-glutamate [cytoplasm]. Genes: peg.1506 or peg.963
- L-Leucine:2-oxoglutarate aminotransferase (rxn00806): L-leucine + 2-oxoglutarate <=> 4-methyl-2-oxopentanoate + L-glutamate [cytoplasm]. Genes: peg.3768
- 4-aminobutanoate:2-oxoglutarate aminotransferase (rxn01204): 2-oxoglutarate + 4-aminobutanoate <=> succinate semialdehyde + L-glutamate [cytoplasm]. Genes: peg.2694
- N2-Acetyl-L-ornithine:2-oxoglutarate aminotransferase (rxn01637): N-acetyl-L-glutamate 5-semialdehyde + L-glutamate <=> 2-oxoglutarate + N(2)-acetyl-L-ornithine [cytoplasm]. Genes: peg.3348
- chorismate:L-glutamine aminotransferase (rxn01257): 4-amino-4-deoxychorismate + L-glutamate <=> chorismate + L-glutamine [cytoplasm]. Genes: peg.1765 or peg.1670 or peg.3349
- (2-Aminoethyl)phosphonate:pyruvate aminotransferase (rxn02900): L-alanine + phosphonoacetaldehyde <=> (2-aminoethyl)phosphonate + pyruvate [cytoplasm]. Genes: peg.416
- 5-Amino-2-oxopentanoate:2-oxoglutarate aminotransferase (rxn02320): 2-oxoglutarate + L-histidinol phosphate <=> 3-(imidazol-4-yl)-2-oxopropyl phosphate + L-glutamate [cytoplasm]. Genes: peg.1998
- L-Valine:2-oxoglutarate aminotransferase (rxn00903): L-valine + 2-oxoglutarate <=> 3-methyl-2-oxobutanoate + L-glutamate [cytoplasm]. Genes: peg.3768

Group: Transferases: transferring nitrogenous groups (EC 2.6)
